# CYTL1
Organism: Canis lupus familiaris

Receptors in cell-cell communication lists:
- CCR2: listed by ConnectomeDB2025; inferred from the human pair; PMID 27084102